Organism: Sus scrofa
Source: Rat Genome Database Pathway Ontology annotations
Evidence codes: ISO sequence orthology

Genes annotated directly: ISO from SMPDB (14):
- HADHB (hydroxyacyl-CoA dehydrogenase trifunctional multienzyme complex subunit beta)
- ACAT1 (acetyl-CoA acetyltransferase 1)
- CPT1A (carnitine palmitoyltransferase 1A)
- GCDH (glutaryl-CoA dehydrogenase)
- ECHS1 (enoyl-CoA hydratase, short chain 1)
- ACAA2 (acetyl-CoA acyltransferase 2)
- ACADS (acyl-CoA dehydrogenase short chain)
- CPT2 (carnitine palmitoyltransferase 2)
- ACADSB (acyl-CoA dehydrogenase short/branched chain)
- ACADL (acyl-CoA dehydrogenase long chain)
- ACADVL
- ACADM (acyl-CoA dehydrogenase medium chain)
- ACSL1 (acyl-CoA synthetase long chain family member 1)
- HADHA (hydroxyacyl-CoA dehydrogenase trifunctional multienzyme complex subunit alpha)

Pathway: very long-chain acyl-CoA dehydrogenase deficiency pathway
VLCAD deficiency is due to alterations in fatty acid beta oxidation pathway. It is an inherited metabolic disease due to mutations in the ACADVL gene. It appears in infancy or early childhood and is manifested  as lack of energy and muscle weakness.
Identifier: PW:0001594
Synonyms: VLCAD deficiency pathway
Parent terms: is a musculoskeletal disease pathway; is a inborn error of lipid metabolism pathway
